MapMan bin: External stimuli response > temperature
Species: Oryza sativa ssp. japonica
Database: MapMan bin assignment (PLAZA 5.0)
Identifier: 26.4
Parent bin: External stimuli response
Child terms with annotated genes: External stimuli response > temperature > sensing and signalling (3); External stimuli response > temperature > heat response (5); External stimuli response > temperature > cold response (12)

External stimuli response > temperature > sensing and signalling (3):
LOC4325601, LOC4332623, LOC4334172

External stimuli response > temperature > heat response (5):
LOC4336360, LOC4328515, LOC4333161, LOC4339343, LOC4334826

External stimuli response > temperature > cold response (12):
- LOC4344581 (glycine-rich protein 2)
- Os01g0546250
- LOC4336878 (GPCR-type G protein COLD1-like)
- LOC4341832 (cold-responsive protein kinase 1)
- LOC4337021 (cold-responsive protein kinase 1)
- LOC4350609 (transcription factor ICE1)
- LOC4344901 (cold-responsive protein kinase 1)
- Os03g0277800
- LOC4328119 (glycine-rich protein 2)
- LOC4328408 (cold-responsive protein kinase 1)
- Os05g0524666
- LOC4326959 (transcription factor ICE1)
